Organism: Gossypium lobatum. Proteins placed by automatic annotation (unreviewed entries).

Member: alanine--glyoxylate transaminase (EC 2.6.1.44); glycine transaminase (EC 2.6.1.4). Genes: Golob_026678 (A0A7J8LW24)
  glyoxylate + L-alanine = glycine + pyruvate [RHEA:24248]
  glycine + 2-oxoglutarate = glyoxylate + L-glutamate [RHEA:14089]
Other members. Genes: Golob_010312 (A0A7J8MLC9)

Pathway: C4 acid pathway (photosynthesis) in Gossypium lobatum.
